Organism: Erigeron canadensis
Source: MapMan bin assignment (PLAZA 5.0)

Genes assigned to this bin (2):
- ECA246G4691
- ECA247G0710

MapMan bin: Chromatin organisation > histone chaperone activities > histone chaperone (NRP)
Identifier: 12.2.7
Parent bin: Chromatin organisation > histone chaperone activities
